One subsystem of AGORA2 Lachnospiraceae nov ERR1022480, a genome-scale metabolic model of Lachnospiraceae nov ERR1022480, version 2.01: 15 reactions and 27 genes.
Reactions are grouped by the subsystem they have in other AGORA2 strains.

reaction | equation | compartment | EC | gene rule | PMID
Deoxyribokinase | ATP + 2-deoxy-D-ribose -> 2-deoxy-D-ribose 5-phosphate(2-) + ADP + H+ | cytoplasm | 2.7.1.15 | ERR1022480.contigs.RAST.CDS.867 | -
2-Deoxy-D-ribose-5-phosphate acetaldehyde-lyase | 2-deoxy-D-ribose 5-phosphate(2-) <-> Acetaldehyde + Glyceraldehyde 3-phosphate | cytoplasm | 4.1.2.4 | ERR1022480.contigs.RAST.CDS.916 | -
Transaldolase | Glyceraldehyde 3-phosphate + Sedoheptulose 7-phosphate <-> D-Erythrose 4-phosphate + D-Fructose 6-phosphate | cytoplasm | 2.2.1.2 | ERR1022480.contigs.RAST.CDS.1696 or ERR1022480.contigs.RAST.CDS.554 or ERR1022480.contigs.RAST.CDS.914 | -
Sedoheptulose 1,7-bisphosphate D-glyceraldehyde-3-phosphate-lyase | Sedoheptulose 1,7-bisphosphate <-> Dihydroxyacetone phosphate + D-Erythrose 4-phosphate | cytoplasm | 4.1.2.13 | ERR1022480.contigs.RAST.CDS.2430 or ERR1022480.contigs.RAST.CDS.1513 or ERR1022480.contigs.RAST.CDS.2538 | -
Transketolase | D-Erythrose 4-phosphate + D-xylulose 5-phosphate(2-) <-> D-Fructose 6-phosphate + Glyceraldehyde 3-phosphate | cytoplasm | 2.2.1.1 | ERR1022480.contigs.RAST.CDS.1491 or ERR1022480.contigs.RAST.CDS.1694 or ERR1022480.contigs.RAST.CDS.1695 or ERR1022480.contigs.RAST.CDS.1492 | -
Transketolase | alpha-D-Ribose 5-phosphate + D-xylulose 5-phosphate(2-) <-> Glyceraldehyde 3-phosphate + Sedoheptulose 7-phosphate | cytoplasm | 2.2.1.1 | ERR1022480.contigs.RAST.CDS.1491 or ERR1022480.contigs.RAST.CDS.1694 or ERR1022480.contigs.RAST.CDS.1695 or ERR1022480.contigs.RAST.CDS.1492 | -
ATPSedoheptulose 7-phosphate 1-phosphotransferase | ATP + Sedoheptulose 7-phosphate -> ADP + H+ + Sedoheptulose 1,7-bisphosphate | cytoplasm | 2.7.1.11 | ERR1022480.contigs.RAST.CDS.2063 or ERR1022480.contigs.RAST.CDS.391 or ERR1022480.contigs.RAST.CDS.1312 | -
Ribokinase | ATP + D-ribose -> ADP + H+ + alpha-D-Ribose 5-phosphate | cytoplasm | 2.7.1.15 | ERR1022480.contigs.RAST.CDS.867 | -
Phosphoribosylpyrophosphate Synthetase | ATP + alpha-D-Ribose 5-phosphate <-> AMP + H+ + 5-Phospho-alpha-D-ribose 1-diphosphate | cytoplasm | 2.7.6.1 | ERR1022480.contigs.RAST.CDS.1444 | -
Ribose-5-Phosphate Isomerase | alpha-D-Ribose 5-phosphate <-> D-ribulose 5-phosphate(2-) | cytoplasm | 5.3.1.6 | ERR1022480.contigs.RAST.CDS.1867 or ERR1022480.contigs.RAST.CDS.547 or ERR1022480.contigs.RAST.CDS.545 | -
Ribulose 5-Phosphate 3-Epimerase | D-ribulose 5-phosphate(2-) <-> D-xylulose 5-phosphate(2-) | cytoplasm | 5.1.3.1 | ERR1022480.contigs.RAST.CDS.1309 | -
D-Ribulokinase | ATP + D-ribulose -> ADP + H+ + D-ribulose 5-phosphate(2-) | cytoplasm | 2.7.1.47 | ERR1022480.contigs.RAST.CDS.2126 or ERR1022480.contigs.RAST.CDS.616 | -
L-ribulokinase (L-ribulose) | ATP + L-Ribulose -> ADP + H+ + L-Ribulose 5-phosphate | cytoplasm | 2.7.1.16 | ERR1022480.contigs.RAST.CDS.2126 or ERR1022480.contigs.RAST.CDS.616 | -
Xylitol Dehydrogenase (D-Xyulose-Forming) | NAD+ + xylitol <-> H+ + NADH + D-xylulose | cytoplasm | 1.1.1.9 | ERR1022480.contigs.RAST.CDS.771 | -
Xylulokinase | ATP + D-xylulose -> ADP + H+ + D-xylulose 5-phosphate(2-) | cytoplasm | 2.7.1.17 | ERR1022480.contigs.RAST.CDS.546 or ERR1022480.contigs.RAST.CDS.2539 or ERR1022480.contigs.RAST.CDS.917 or ERR1022480.contigs.RAST.CDS.1122 | -

Subsystem: Pentose phosphate pathway